Molybdopterin biosynthesis in Acidipropionibacterium jensenii

Class: Cofactor biosynthesis. Proteins placed by automatic annotation (unreviewed entries).

Member: molybdopterin molybdotransferase (EC 2.10.1.1). Genes: moeA (NCTC13652_00024, A0A3S4W6I8)
  adenylyl-molybdopterin + molybdate = Mo-molybdopterin + AMP + H(+) [RHEA:35047]
